# Glyoxylate and dicarboxylate metabolism - Tessaracoccus sp. T2.5-30
KEGG pathway tez00630
Organism: Tessaracoccus sp. T2.5-30 (Prokaryotes > Bacteria > Actinomycetota > Tessaracoccus)
Projected from a reference pathway through KEGG orthologs, so not all of it need apply to this organism.
Class: Metabolism > Carbohydrate metabolism

## Glyoxylate cycle (module M00012, complete in this genome)
1. Acetyl-CoA + Oxaloacetate <=> Citrate. Citrate + CoA <=> Acetyl-CoA + H2O + Oxaloacetate (R00351, EC 2.3.3.1). Catalysed by citrate synthase: BKM78_08720, BKM78_14185.
2. Citrate <=> cis-Aconitate. Citrate <=> cis-Aconitate + H2O (R01325, EC 4.2.1.3). Catalysed by aconitate hydratase A / 2-methylisocitrate dehydratase: acnA (BKM78_00355).
3. cis-Aconitate <=> Isocitrate. Isocitrate <=> cis-Aconitate + H2O (R01900, EC 4.2.1.3). Catalysed by aconitate hydratase A / 2-methylisocitrate dehydratase: acnA.
4. Isocitrate => Glyoxylate. Isocitrate <=> Succinate + Glyoxylate (R00479, EC 4.1.3.1). Catalysed by isocitrate/methylisocitrate lyase: BKM78_05660.
5. Acetyl-CoA + Glyoxylate <=> (S)-Malate. (S)-Malate + CoA <=> Acetyl-CoA + H2O + Glyoxylate (R00472, EC 2.3.3.9). Catalysed by malate synthase: BKM78_05665.
6. (S)-Malate <=> Oxaloacetate. (S)-Malate + NAD+ <=> Oxaloacetate + NADH + H+ (R00342, EC 1.1.1.37). Catalysed by malate dehydrogenase: BKM78_04050.

## Propanoyl-CoA metabolism, propanoyl-CoA => succinyl-CoA (module M00741, partly present)
1. Propanoyl-CoA => (S)-Methylmalonyl-CoA. ATP + Propanoyl-CoA + HCO3- <=> ADP + Orthophosphate + (S)-Methylmalonyl-CoA (R01859, EC 6.4.1.3). Catalysed by acetyl-CoA/propionyl-CoA/long-chain acyl-CoA carboxylase, biotin carboxylase, biotin carboxyl carrier protein: BKM78_03925; propionyl-CoA/long-chain acyl-CoA carboxylase carboxyl transferase subunit: BKM78_03900.
2. (S)-Methylmalonyl-CoA => (R)-Methylmalonyl-CoA. (R)-Methylmalonyl-CoA <=> (S)-Methylmalonyl-CoA (R02765, EC 5.1.99.1). Catalysed by methylmalonyl-CoA/ethylmalonyl-CoA epimerase: BKM78_01290.
3. (R)-Methylmalonyl-CoA <=> Succinyl-CoA (R00833, EC 5.4.99.2). Catalysed by methylmalonyl-CoA mutase: BKM78_09360, BKM78_09365.

## Further reactions
* Acetyl-CoA => Acetoacetyl-CoA. 2 Acetyl-CoA <=> CoA + Acetoacetyl-CoA (R00238, EC 2.3.1.9). Catalysed by acetyl-CoA C-acetyltransferase: BKM78_11280.
* (2S)-Ethylmalonyl-CoA <=> (2R)-Ethylmalonyl-CoA (R09979, EC 5.1.99.1). Catalysed by methylmalonyl-CoA/ethylmalonyl-CoA epimerase: BKM78_01290.
* D-Ribulose 1,5-bisphosphate => 2-Phosphoglycolate + 3-Phospho-D-glycerate. D-Ribulose 1,5-bisphosphate + Oxygen <=> 3-Phospho-D-glycerate + 2-Phosphoglycolate (R03140, EC 4.1.1.39). Catalysed by ribulose-bisphosphate carboxylase large chain: BKM78_07935.
* 2-Phosphoglycolate => Glycolate. 2-Phosphoglycolate + H2O <=> Glycolate + Orthophosphate (R01334, EC 3.1.3.18). Catalysed by phosphoglycolate phosphatase: BKM78_10315.
* Glyoxylate + L-Glutamate => 2-Oxoglutarate + Glycine. Glycine + 2-Oxoglutarate <=> Glyoxylate + L-Glutamate (R00372, EC 2.6.1.-). Catalysed by 2-aminoadipate transaminase: BKM78_08080.
* Glyoxylate => Glycine. L-Alanine + Glyoxylate <=> Pyruvate + Glycine (R00369, EC 2.6.1.-). Catalysed by 2-aminoadipate transaminase: BKM78_08080.
* Glycine => L-Serine. 5,10-Methylenetetrahydrofolate + Glycine + H2O <=> Tetrahydrofolate + L-Serine (R00945, EC 2.1.2.1). Catalysed by glycine hydroxymethyltransferase: BKM78_05285.
* Glycine => Ammonia. Glycine + Tetrahydrofolate + NAD+ <=> 5,10-Methylenetetrahydrofolate + Ammonia + CO2 + NADH + H+ (R01221, EC 1.4.1.27). Catalysed by glycine cleavage system P protein (glycine dehydrogenase): BKM78_13060; dihydrolipoyl dehydrogenase: BKM78_00575, BKM78_05445, BKM78_12595; glycine cleavage system T protein (aminomethyltransferase): gcvT (BKM78_13070); glycine cleavage system H protein: BKM78_13065.
* 2-Oxoglutarate + Glyoxylate => 2-Hydroxy-3-oxoadipate. 2-Hydroxy-3-oxoadipate + CO2 <=> 2-Oxoglutarate + Glyoxylate (R00474, EC 2.2.1.5). Catalysed by multifunctional 2-oxoglutarate metabolism enzyme: kgd (BKM78_01450).
* L-Glutamate => L-Glutamine. ATP + L-Glutamate + Ammonia <=> ADP + Orthophosphate + L-Glutamine (R00253, EC 6.3.1.2). Catalysed by glutamine synthetase: BKM78_12455, BKM78_12490.
* D-Glycerate => 2-Phospho-D-glycerate. D-Glycerate + ATP <=> 2-Phospho-D-glycerate + ADP (R08572, EC 2.7.1.165). Catalysed by glycerate 2-kinase: BKM78_09060, BKM78_12635.
* N-Formylderivatives => Formate. 10-Formyltetrahydrofolate + H2O <=> Formate + Tetrahydrofolate (R00944, EC 3.5.1.10). Catalysed by formyltetrahydrofolate deformylase: BKM78_04035.

## Modules complete in this genome
* Glyoxylate cycle (M00012)
* Glycine cleavage system (M00621)
